One subsystem of EMBL GEMs Mycobacterium confluentis DSM 44017, a genome-scale metabolic model of Mycobacterium confluentis DSM 44017: 8 reactions and 1 gene.
The model file names no subsystems; reactions are grouped by the subsystem or pathway that their identifiers have in BiGG, VMH, KEGG or MetaCyc, so a group may be only a fragment of its pathway.

1. 3-methylbutanoic acid transport via diffusion (extracellular to periplasm)
   3-Methylbutanoic acid [extracellular space] <-> 3-Methylbutanoic acid [periplasm]
   Genes: WP_085155343.1

2. 3OXOADPt LPAREN ex RPAREN
   3-Oxoadipate [extracellular space] <-> 3-Oxoadipate [periplasm]

3. Arsenate transporter (extracellular to periplasm)
   Arsenate [extracellular space] <-> Arsenate [periplasm]
   Genes: WP_085155343.1

4. Guanine transport via diffusion (extracellular to periplasm)
   Guanine [extracellular space] <-> Guanine [periplasm]
   Genes: WP_085155343.1

5. 4-hydroxyphenylacetate transport via diffusion (extracellular to periplasm)
   4-Hydroxyphenylacetate [extracellular space] <-> 4-Hydroxyphenylacetate [periplasm]

6. Isobutyrate transport via diffusion (extracellular to periplasm)
   Isobutyrate [extracellular space] <-> Isobutyrate [periplasm]
   Genes: WP_085155343.1

7. Oxalate:Formate antiporter (extracellular to periplasm)
   Oxalate [extracellular space] <-> Oxalate [periplasm]
   Genes: WP_085155343.1

8. Protoheme transport irreversible out via diffusion (periplasm to extracellular)
   Protoheme [periplasm] -> Protoheme [extracellular space]

Subsystem: Transport, Outer Membrane